Pyrimidine synthesis in Psychrobacter glaciei
Subsystem of Psychrobacter_glaciei_S2_bc02_testmultiplegenomes (TheMEMOLab/SalmonMicrobialGenomeAtlas_SMGA), a genome-scale metabolic model of Psychrobacter glaciei. It holds 8 reactions and 9 genes.

1. Carbamoyl-Phosphate Synthase (Glutamine-Hydrolysing) (CBPS), EC 6.3.5.5
   2 ATP + L-glutamine + H2O + Bicarbonate => 2 ADP + Carbamoyl phosphate + L-glutamate + 2 H+ + phosphate  (cytosol)
   Genes: Psychrobacter_glaciei_S2_bc02__testmultiplegenomes.RAST.CDS.861 and Psychrobacter_glaciei_S2_bc02__testmultiplegenomes.RAST.CDS.862

2. aspartate carbamoyltransferase (ASPCT), EC 2.1.3.2
   L-aspartate + Carbamoyl phosphate => N-Carbamoyl-L-aspartate + H+ + phosphate  (cytosol)
   Genes: Psychrobacter_glaciei_S2_bc02__testmultiplegenomes.RAST.CDS.2771

3. Dihydroorotase (DHORTS), EC 3.5.2.3
   (S)-dihydroorotate + H2O <=> N-Carbamoyl-L-aspartate + H+  (cytosol)
   Genes: Psychrobacter_glaciei_S2_bc02__testmultiplegenomes.RAST.CDS.2772 or Psychrobacter_glaciei_S2_bc02__testmultiplegenomes.RAST.CDS.1197

4. CTP Synthase (Glutamine) (CTPS2), EC 6.3.4.2
   ATP + L-glutamine + H2O + UTP => ADP + CTP + L-glutamate + 2 H+ + phosphate  (cytosol)
   Genes: Psychrobacter_glaciei_S2_bc02__testmultiplegenomes.RAST.CDS.1210

5. dihydoorotic acid dehydrogenase (quinone8) (DHORD2)
   (S)-dihydroorotate + Ubiquinone-8 => Orotate + Ubiquinol-8  (cytosol)
   Genes: Psychrobacter_glaciei_S2_bc02__testmultiplegenomes.RAST.CDS.706

6. Orotidine-5-phosphate pyrophosphate phosphoribosyltransferase (OROTPT)
   Orotate + 5-Phospho-alpha-D-ribose 1-diphosphate => Orotidine 5-phosphate + Diphosphate  (cytosol)
   Genes: Psychrobacter_glaciei_S2_bc02__testmultiplegenomes.RAST.CDS.1405

7. Orotidine-5-Phosphate Decarboxylase (OMPDC), EC 4.1.1.23
   H+ + Orotidine 5-phosphate => CO2 + UMP  (cytosol)
   Genes: Psychrobacter_glaciei_S2_bc02__testmultiplegenomes.RAST.CDS.1068

8. dihydroorotic acid (menaquinone-8) (DHORD5)
   (S)-dihydroorotate + Menaquinone 8 => Menaquinol 8 + Orotate  (cytosol)
   Genes: Psychrobacter_glaciei_S2_bc02__testmultiplegenomes.RAST.CDS.706

Genes: Psychrobacter_glaciei_S2_bc02__testmultiplegenomes.RAST.CDS.2771, Psychrobacter_glaciei_S2_bc02__testmultiplegenomes.RAST.CDS.861, Psychrobacter_glaciei_S2_bc02__testmultiplegenomes.RAST.CDS.862, Psychrobacter_glaciei_S2_bc02__testmultiplegenomes.RAST.CDS.1210, Psychrobacter_glaciei_S2_bc02__testmultiplegenomes.RAST.CDS.706, Psychrobacter_glaciei_S2_bc02__testmultiplegenomes.RAST.CDS.2772, Psychrobacter_glaciei_S2_bc02__testmultiplegenomes.RAST.CDS.1197, Psychrobacter_glaciei_S2_bc02__testmultiplegenomes.RAST.CDS.1068, Psychrobacter_glaciei_S2_bc02__testmultiplegenomes.RAST.CDS.1405